AMP biosynthesis via de novo pathway in Bartonella birtlesii LL-WM9

Class: Purine metabolism. Proteins placed by automatic annotation (unreviewed entries).

Sub-pathway: AMP from IMP
Step 1 of 2: adenylosuccinate synthase (EC 6.3.4.4). Genes: purA (ME7_00216, J1J3H5)
  IMP + L-aspartate + GTP = N(6)-(1,2-dicarboxyethyl)-AMP + GDP + phosphate + 2 H(+) [RHEA:15753]
Step 2 of 2: adenylosuccinate lyase (EC 4.3.2.2). Genes: ME7_00611 (J0PW49)
  (2S)-2-[5-amino-1-(5-phospho-beta-D-ribosyl)imidazole-4-carboxamido]succinate = 5-amino-1-(5-phospho-beta-D-ribosyl)imidazole-4-carboxamide + fumarate [RHEA:23920]
  N(6)-(1,2-dicarboxyethyl)-AMP = fumarate + AMP [RHEA:16853]
